Purine and Pyrimidine Biosynthesis in Pontibacillus litoralis JSM 072002
Subsystem of EMBL GEMs Pontibacillus litoralis JSM 072002, a genome-scale metabolic model of Pontibacillus litoralis JSM 072002. It holds 18 reactions and 19 genes.
The model file names no subsystems; reactions are grouped by the subsystem or pathway that their identifiers have in BiGG, VMH, KEGG or MetaCyc, so a group may be only a fragment of its pathway.

- L-Aspartate + Carbamoyl phosphate => N-Carbamoyl-L-aspartate + H+ + Phosphate in the cytosol. Aspartate carbamoyltransferase (EC 2.1.3.2), encoded by WP_036832121.1.
- (S)-Dihydroorotate + H2O <=> N-Carbamoyl-L-aspartate + H+ in the cytosol. Dihydroorotase (EC 3.5.2.3), encoded by WP_036832118.1.
- ATP + L-Glutamine + H2O + UTP => ADP + CTP + L-Glutamate + 2 H+ + Phosphate in the cytosol. CTP synthase (glutamine) (EC 6.3.4.2), encoded by WP_036834452.1.
- (S)-Dihydroorotate + O2 => Hydrogen peroxide + Orotate in the cytosol. Dihydoorotic acid dehydrogenase  irreversible (EC 1.3.99.11), encoded by WP_036832111.1 and WP_036832113.1.
- Orotidine 5'-phosphate + Diphosphate <=> Orotate + 5-Phospho-alpha-D-ribose 1-diphosphate in the cytosol. Orotate phosphoribosyltransferase (EC 2.4.2.10), encoded by WP_036832109.1.
- L-Glutamine + H2O + 5-Phospho-alpha-D-ribose 1-diphosphate => L-Glutamate + Diphosphate + 5-Phospho-beta-D-ribosylamine in the cytosol. Glutamine phosphoribosyldiphosphate amidotransferase (EC 2.4.2.14), encoded by WP_036832701.1.
- ATP + Glycine + 5-Phospho-beta-D-ribosylamine <=> ADP + N1-(5-Phospho-D-ribosyl)glycinamide + H+ + Phosphate in the cytosol. Phosphoribosylglycinamide synthase (EC 6.3.4.13), encoded by WP_036832693.1.
- 10-Formyltetrahydrofolate + N1-(5-Phospho-D-ribosyl)glycinamide <=> N2-Formyl-N1-(5-phospho-D-ribosyl)glycinamide + H+ + 5,6,7,8-Tetrahydrofolate in the cytosol. Phosphoribosylglycinamide formyltransferase (EC 2.1.2.2), encoded by WP_036832697.1.
- 10-Formyltetrahydrofolate + 5-Amino-1-(5-Phospho-D-ribosyl)imidazole-4-carboxamide <=> 5-Formamido-1-(5-phospho-D-ribosyl)imidazole-4-carboxamide + 5,6,7,8-Tetrahydrofolate in the cytosol. Phosphoribosylaminoimidazolecarboxamide formyltransferase (EC 2.1.2.3), encoded by WP_036832695.1.
- H+ + Orotidine 5'-phosphate => CO2 + UMP in the cytosol. Orotidine-5'-phosphate decarboxylase (EC 4.1.1.23), encoded by WP_052127101.1.
- 5-amino-1-(5-phospho-D-ribosyl)imidazole-4-carboxylate + L-Aspartate + ATP => (S)-2-[5-Amino-1-(5-phospho-D-ribosyl)imidazole-4-carboxamido]succinate + ADP + H+ + Phosphate in the cytosol. Phosphoribosylaminoimidazolesuccinocarboxamide synthase (EC 6.3.2.6), encoded by WP_036832710.1.
- (S)-2-[5-Amino-1-(5-phospho-D-ribosyl)imidazole-4-carboxamido]succinate <=> 5-Amino-1-(5-Phospho-D-ribosyl)imidazole-4-carboxamide + Fumarate in the cytosol. Adenylosuccinate lyase (EC 4.3.2.2), encoded by WP_036832720.1.
- N6-(1,2-Dicarboxyethyl)-AMP <=> AMP + Fumarate in the cytosol. Adenylsuccinate lyase (EC 4.3.2.2), encoded by WP_036832720.1.
- L-Aspartate + GTP + IMP => N6-(1,2-Dicarboxyethyl)-AMP + GDP + 2 H+ + Phosphate in the cytosol. Adenylosuccinate synthase (EC 6.3.4.4), encoded by WP_036835266.1.
- DATP + GMP <=> DADP + GDP in the cytosol. Guanylate kinase  GMPdATP (EC 2.7.4.8), encoded by WP_036832097.1.
- GMP + 2 H+ + NADPH => IMP + NADP+ + Ammonium in the cytosol. GMP reductase (EC 1.7.1.7), encoded by WP_036833047.1.
- H2O + IMP + NAD+ => H+ + NADH + Xanthosine 5'-phosphate in the cytosol. IMP dehydrogenase (EC 1.1.1.205), encoded by WP_036832236.1 or WP_036835205.1.
- ATP + L-Glutamine + H2O + Xanthosine 5'-phosphate => AMP + L-Glutamate + GMP + 2 H+ + Diphosphate in the cytosol. GMP synthase (EC 6.3.5.2), encoded by WP_036834994.1.